Proline biosynthesis in Pedobacter heparinus DSM 2366

Genome GCF_000023825.1 (Bacteroidota); 3 of 4 orthologous groups present.

- ProB, Glutamate 5-kinase (COG0263; EC 2.7.2.11): PHEP_RS11590 (WP_015808154.1, 344 aa)
- ProA, Gamma-glutamyl phosphate reductase (COG0014; EC 1.2.1.41): PHEP_RS11585 (WP_015808153.1, 415 aa)
- ProC, Pyrroline-5-carboxylate reductase (COG0345; EC 1.5.1.2): PHEP_RS20965 (WP_015810002.1, 272 aa)
Not found in this genome: OCDMu (COG2423)
